Organism: Talaromyces stipitatus ATCC 10500. Proteins placed by automatic annotation (unreviewed entries).

Sub-pathway: acetoacetyl-CoA from succinyl-CoA
Step 1 of 1: 3-oxoacid CoA-transferase (EC 2.8.3.5). Genes: TSTA_114830 (B8M9B8), TSTA_018140 (B8MGJ1), TSTA_002280 (B8MT64)
  a 3-oxo acid + succinyl-CoA = a 3-oxoacyl-CoA + succinate [RHEA:24564]

Pathway: succinyl-CoA degradation (ketone metabolism) in Talaromyces stipitatus ATCC 10500.
